Organism: Candidatus Hamiltonella defensa Bemisia tabaci MEAM1, genome GCF_002285855.1 (Gammaproteobacteria); 8 of 8 orthologous groups of one pathway present.

- PlsB, Glycerol-3-phosphate O-acyltransferase (COG2937; EC 2.3.1.15): BA171_RS04060 (WP_029589064.1, 806 aa)
- PlsC, 1-acyl-sn-glycerol-3-phosphate acyltransferase (COG0204; EC 2.3.1.51): BA171_RS05540 (WP_016857507.1, 245 aa)
- CdsA, CDP-diglyceride synthetase (COG0575; EC 2.7.7.41): BA171_RS00540 (WP_016856666.1, 284 aa)
- Cls, Phosphatidylserine/phosphatidylglycerophosphate/cardiolipin synthase (COG1502; EC 2.7.8.8): BA171_RS01195 (WP_016857037.1, 488 aa), BA171_RS02065 (WP_046493732.1, 454 aa)
- Psd, Phosphatidylserine decarboxylase (COG0688; EC 4.1.1.65): BA171_RS05120 (WP_029589048.1, 288 aa)
- PgsA, Phosphatidylglycerophosphate synthase (COG0558; EC 2.7.8.5): BA171_RS07730 (WP_016857943.1, 182 aa)
- PgpA, Phosphatidylglycerophosphatase A (COG1267; EC 3.1.3.27): BA171_RS05810 (WP_193391821.1, 152 aa)
- PgpB, Membrane-associated phospholipid phosphatase (COG0671; EC 3.1.3.27): BA171_RS04175 (WP_016857324.1, 245 aa)

Pathway or system: Phospholipid biosynthesis.
